Pathway: Propanoate metabolism - Haloferax volcanii SVX82
KEGG pathway hln00640
Organism: Haloferax volcanii SVX82 (Prokaryotes > Archaea > Methanobacteriota > Haloferax)
Genes are placed on KEGG's reference pathway by orthology. The organism may not use every step.
Class: Metabolism > Carbohydrate metabolism

Propanoyl-CoA metabolism, propanoyl-CoA => succinyl-CoA (module M00741, complete in this genome):
Step 1: Propanoyl-CoA => (S)-Methylmalonyl-CoA. ATP + Propanoyl-CoA + HCO3- <=> ADP + Orthophosphate + (S)-Methylmalonyl-CoA (R01859, EC 6.4.1.3). Catalysed by acetyl-CoA/propionyl-CoA/long-chain acyl-CoA carboxylase, biotin carboxylase, biotin carboxyl carrier protein: pcca (SVXHx_2116); acetyl-CoA/propionyl-CoA carboxylase carboxyl transferase subunit: pccb (SVXHx_2131); acetyl-CoA/propionyl-CoA carboxylase, PccX subunit: pccx (SVXHx_2130).
Step 2: (S)-Methylmalonyl-CoA <=> (R)-Methylmalonyl-CoA. (R)-Methylmalonyl-CoA <=> (S)-Methylmalonyl-CoA (R02765, EC 5.1.99.1). Catalysed by methylmalonyl-CoA/ethylmalonyl-CoA epimerase: mce (SVXHx_1342), gloa2 (SVXHx_4113).
Step 3: (R)-Methylmalonyl-CoA <=> Succinyl-CoA (R00833, EC 5.4.99.2). Catalysed by methylmalonyl-CoA mutase, N-terminal domain: mcma2 (SVXHx_0848), mmca1 (SVXHx_1346); methylmalonyl-CoA mutase, C-terminal domain: mcma (SVXHx_0789).

Further reactions:
* Oxaloacetate + Propanoyl-CoA <=> 2-Methylcitrate. 2-Methylcitrate + CoA <=> Propanoyl-CoA + Oxaloacetate + H2O (R00931, EC 2.3.3.5). Catalysed by 2-methylcitrate synthase: glta (SVXHx_0422).
* (Z)-But-2-ene-1,2,3-tricarboxylate <=> (2S,3R)-3-Hydroxybutane-1,2,3-tricarboxylate. (2S,3R)-3-Hydroxybutane-1,2,3-tricarboxylate <=> (Z)-But-2-ene-1,2,3-tricarboxylate + H2O (R04425, EC 4.2.1.99). Catalysed by aconitate hydratase A / 2-methylisocitrate dehydratase: acna (SVXHx_0494), acna2 (SVXHx_2665).
* (2S,3R)-3-Hydroxybutane-1,2,3-tricarboxylate <=> Succinate. (2S,3R)-3-Hydroxybutane-1,2,3-tricarboxylate <=> Pyruvate + Succinate (R00409, EC 4.1.3.30). Catalysed by isocitrate/methylisocitrate lyase: acea (SVXHx_2636).
* Propanoyl-CoA <=> Propionyladenylate. Propionyladenylate + CoA <=> AMP + Propanoyl-CoA (R00926, EC 6.2.1.1). Catalysed by acetyl-CoA synthetase: acs (SVXHx_0849), acs2 (SVXHx_1186), acs3 (SVXHx_1534), acs (SVXHx_4211), acs2 (SVXHx_4213).
* Propionyladenylate <=> Propanoate. ATP + Propanoate <=> Diphosphate + Propionyladenylate (R01354, EC 6.2.1.1). Catalysed by acetyl-CoA synthetase: acs, acs2, acs3.
* Propanoate <=> Propanoyl-CoA. ATP + Propanoate + CoA <=> ADP + Orthophosphate + Propanoyl-CoA (R00920, EC 6.2.1.13). Catalysed by acetate---CoA ligase (ADP-forming): acda (SVXHx_0953).
* Propanoyl-CoA => 2-Oxobutanoate. 2 Oxidized ferredoxin + 2-Oxobutanoate + CoA <=> 2 Reduced ferredoxin + Propanoyl-CoA + CO2 + 2 H+ (R01199, EC 1.2.7.1). Catalysed by pyruvate ferredoxin oxidoreductase alpha subunit: pora2 (SVXHx_1266); pyruvate ferredoxin oxidoreductase beta subunit: porb2 (SVXHx_1265).
* Enzyme N6-(dihydrolipoyl)lysine => Enzyme N6-(lipoyl)lysine. Enzyme N6-(dihydrolipoyl)lysine + NAD+ <=> Enzyme N6-(lipoyl)lysine + NADH + H+ (R07618, EC 1.8.1.4). Catalysed by dihydrolipoyl dehydrogenase: pdhd (SVXHx_2880).
* beta-Alanine <=> 3-Oxopropanoate. beta-Alanine + 2-Oxoglutarate <=> 3-Oxopropanoate + L-Glutamate (R00908, EC 2.6.1.19). Catalysed by 4-aminobutyrate aminotransferase: puue (SVXHx_1748), puue2 (SVXHx_2479), puue (SVXHx_3543); 4-aminobutyrate aminotransferase / (S)-3-amino-2-methylpropionate transaminase / 5-aminovalerate transaminase: gabt (SVXHx_3403).
* Acetyl-CoA => Malonyl-CoA. ATP + Acetyl-CoA + HCO3- <=> ADP + Orthophosphate + Malonyl-CoA (R00742, EC 6.4.1.2). Catalysed by acetyl-CoA/propionyl-CoA/long-chain acyl-CoA carboxylase, biotin carboxylase, biotin carboxyl carrier protein: pcca; acetyl-CoA/propionyl-CoA carboxylase carboxyl transferase subunit: pccb; acetyl-CoA/propionyl-CoA carboxylase, PccX subunit: pccx.
* Succinate <=> Succinyl-CoA. ATP + Succinate + CoA <=> ADP + Orthophosphate + Succinyl-CoA (R00405, EC 6.2.1.5). Catalysed by succinyl-CoA synthetase alpha subunit: sucD (SVXHx_2138); succinyl-CoA synthetase beta subunit: sucC (SVXHx_2137).
* 2-Hydroxybutanoic acid <=> 2-Oxobutanoate. 2-Hydroxybutanoic acid + NAD+ <=> 2-Oxobutanoate + NADH + H+ (R01000, EC 1.1.1.27). Catalysed by L-lactate dehydrogenase: ldh (SVXHx_0216).
* Glycerone phosphate => Methylglyoxal. Glycerone phosphate <=> Methylglyoxal + Orthophosphate (R01016, EC 4.2.3.3). Catalysed by methylglyoxal synthase: mgsa (SVXHx_0832).

Modules complete in this genome:
* Propanoyl-CoA metabolism, propanoyl-CoA => succinyl-CoA (M00741)
